Murein Recycling in Marinospirillum celere DSM 18438
Subsystem of EMBL GEMs Marinospirillum celere DSM 18438, a genome-scale metabolic model of Marinospirillum celere DSM 18438. It holds 25 reactions and 18 genes.
The model file names no subsystems; reactions are grouped by the subsystem or pathway that their identifiers have in BiGG, VMH, KEGG or MetaCyc, so a group may be only a fragment of its pathway.

1. Murein D,D-endopeptidase (murein4px4px4p) (periplasm)
   H2O + Three disacharide linked murein units (tetrapeptide crosslinked tetrapeptide (A2pm->D-ala) & tetrapeptide corsslinked tetrapeptide (A2pm->D-ala)) (middle of chain) → Three disacharide linked murein units (tetrapeptide crosslinked tetrapeptide (A2pm->D-ala), one uncrosslinked tetrapaptide) (middle of chain)  (periplasm)

2. Murein lytic transglycosylase (murein4px4p4p) (periplasm)
   Three disacharide linked murein units (tetrapeptide crosslinked tetrapeptide (A2pm->D-ala), one uncrosslinked tetrapaptide) (middle of chain) → N-Acetyl-D-glucosamine(anhydrous)N-Acetylmuramyl-tetrapeptide + Two disacharide linked murein units, tetrapeptide corsslinked tetrapeptide (A2pm->D-ala) (middle of chain)  (periplasm)
   Genes: WP_091957833.1 or WP_091958048.1 or WP_091958798.1 or WP_091959835.1 or WP_091961342.1 or WP_091964369.1

3. N-Acetyl-D-glucosamine(anhydrous)N-Acetylmuramyl-tetrapeptide amidase (periplasm)
   N-Acetyl-D-glucosamine(anhydrous)N-Acetylmuramyl-tetrapeptide + H2O → L-alanine-D-glutamate-meso-2,6-diaminoheptanedioate-D-alanine + N-Acetyl-D-glucosamine(anhydrous)N-Acetylmuramic acid  (periplasm)
   Genes: WP_091964220.1

4. GlcNAc-anhMurNAc transport in via proton symport (periplasm)
   N-Acetyl-D-glucosamine(anhydrous)N-Acetylmuramic acid [periplasm] + H+ [periplasm] → N-Acetyl-D-glucosamine(anhydrous)N-Acetylmuramic acid [cytosol] + H+ [cytosol]
   Genes: WP_091961339.1

5. N-Acetyl-D-glucosamine(anhydrous)N-Acetylmuramyl beta -1,4-N-acetylglucosaminidase
   N-Acetyl-D-glucosamine(anhydrous)N-Acetylmuramic acid + H2O → N-Acetyl-D-glucosamine + 1,6-anhydrous-N-Acetylmuramate  (cytosol)
   Genes: WP_091958360.1

6. N-acetylglucosamine kinase, EC 2.7.1.59
   N-Acetyl-D-glucosamine + ATP → N-Acetyl-D-glucosamine 6-phosphate + ADP + H+  (cytosol)

7. 1,6-anhydrous-N-Acetylmuramate kinase
   1,6-anhydrous-N-Acetylmuramate + ATP + H2O → N-acetylmuramate 6-phosphate + ADP + H+  (cytosol)
   Genes: WP_091963858.1

8. GlcNAc-anhMurNAc tetrapeptide transport in via proton symport (periplasm)
   N-Acetyl-D-glucosamine(anhydrous)N-Acetylmuramyl-tetrapeptide [periplasm] + H+ [periplasm] → N-Acetyl-D-glucosamine(anhydrous)N-Acetylmuramyl-tetrapeptide [cytosol] + H+ [cytosol]
   Genes: WP_091961339.1

9. N-Acetyl-D-glucosamine(anhydrous)N-Acetylmuramyl-tetrapeptide amidase
   N-Acetyl-D-glucosamine(anhydrous)N-Acetylmuramyl-tetrapeptide + H2O → L-alanine-D-glutamate-meso-2,6-diaminoheptanedioate-D-alanine + N-Acetyl-D-glucosamine(anhydrous)N-Acetylmuramic acid  (cytosol)
   Genes: WP_091961932.1

10. UDP-N-acetylmuramate:L-alanyl-gamma-D-glutamyl-meso-diaminopimelate-D-alanine ligase
   L-alanine-D-glutamate-meso-2,6-diaminoheptanedioate-D-alanine + ATP + UDP-N-acetylmuramate → ADP + H+ + Phosphate + UDP-N-acetylmuramoyl-L-alanyl-D-gamma-glutamyl-meso-2,6-diaminopimelate-D-alanine  (cytosol)
   Genes: WP_091960671.1

11. UDP-N-acetylmuramoyl-L-alanyl-D-gamma-glutamyl-meso-2,6-diaminopimelate-D-alanine L,D-carboxypeptidase
   H2O + UDP-N-acetylmuramoyl-L-alanyl-D-gamma-glutamyl-meso-2,6-diaminopimelate-D-alanine → D-Alanine + UDP-N-acetylmuramoyl-L-alanyl-D-gamma-glutamyl-meso-2,6-diaminopimelate  (cytosol)

12. N-Acetyl-D-glucosamine(anhydrous)N-Acetylmuramyl-tetrapeptide beta -1,4-N-acetylglucosaminidase
   N-Acetyl-D-glucosamine(anhydrous)N-Acetylmuramyl-tetrapeptide + H2O → N-Acetyl-D-glucosamine + 1,6-anhydrous-N-Acetylmuramyl-tetrapeptide  (cytosol)
   Genes: WP_091958360.1

13. Anhydrous-N-Acetylmuramyl-tetrapeptide amidase
   1,6-anhydrous-N-Acetylmuramyl-tetrapeptide + H2O → L-alanine-D-glutamate-meso-2,6-diaminoheptanedioate-D-alanine + 1,6-anhydrous-N-Acetylmuramate  (cytosol)
   Genes: WP_091961932.1

14. Murein D,D-endopeptidase (murein4px4p) (periplasm)
   H2O + Two disacharide linked murein units, tetrapeptide corsslinked tetrapeptide (A2pm->D-ala) (middle of chain) → Two linked disacharide tetrapeptide murein units (uncrosslinked, middle of chain)  (periplasm)

15. Murein lytic transglycosylase (murein4p4p) (periplasm)
   Two linked disacharide tetrapeptide murein units (uncrosslinked, middle of chain) → 2 N-Acetyl-D-glucosamine(anhydrous)N-Acetylmuramyl-tetrapeptide  (periplasm)
   Genes: WP_091957833.1 or WP_091958048.1 or WP_091958798.1 or WP_091959835.1 or WP_091961342.1 or WP_091964369.1

16. Murein L,D-endopeptidase (murein3px3p) (periplasm)
   H2O + Two disacharide linked murein units, tripeptide crosslinked tripeptide (A2pm->A2pm) (middle of chain) → Two linked disacharide tripeptide murein units (uncrosslinked, middle of chain)  (periplasm)
   Genes: WP_091959538.1 or WP_091960910.1 or WP_091963562.1 or WP_091964308.1 or WP_091965098.1 or WP_091965234.1

17. Murein lytic transglycosylase (murein3p3p) (periplasm)
   Two linked disacharide tripeptide murein units (uncrosslinked, middle of chain) → 2 N-Acetyl-D-glucosamine(anhydrous)N-Acetylmuramyl-tripeptide  (periplasm)
   Genes: WP_091957833.1 or WP_091958048.1 or WP_091958798.1 or WP_091959835.1 or WP_091961342.1 or WP_091964369.1

18. N-Acetyl-D-glucosamine(anhydrous)N-Acetylmuramyl-tripeptide amidase (periplasm)
   N-Acetyl-D-glucosamine(anhydrous)N-Acetylmuramyl-tripeptide + H2O → L-alanine-D-glutamate-meso-2,6-diaminoheptanedioate + N-Acetyl-D-glucosamine(anhydrous)N-Acetylmuramic acid  (periplasm)
   Genes: WP_091964220.1

19. GlcNAc-anhMurNAc tripeptide transport in via proton symport (periplasm)
   N-Acetyl-D-glucosamine(anhydrous)N-Acetylmuramyl-tripeptide [periplasm] + H+ [periplasm] → N-Acetyl-D-glucosamine(anhydrous)N-Acetylmuramyl-tripeptide [cytosol] + H+ [cytosol]
   Genes: WP_091961339.1

20. N-Acetyl-D-glucosamine(anhydrous)N-Acetylmuramyl-tripeptide amidase
   N-Acetyl-D-glucosamine(anhydrous)N-Acetylmuramyl-tripeptide + H2O → L-alanine-D-glutamate-meso-2,6-diaminoheptanedioate + N-Acetyl-D-glucosamine(anhydrous)N-Acetylmuramic acid  (cytosol)
   Genes: WP_091961932.1

21. UDP-N-acetylmuramate:L-alanyl-gamma-D-glutamyl-meso-diaminopimelate ligase
   L-alanine-D-glutamate-meso-2,6-diaminoheptanedioate + ATP + UDP-N-acetylmuramate → ADP + H+ + Phosphate + UDP-N-acetylmuramoyl-L-alanyl-D-gamma-glutamyl-meso-2,6-diaminopimelate  (cytosol)
   Genes: WP_091960671.1

22. N-Acetyl-D-glucosamine(anhydrous)N-Acetylmuramyl-tripeptide beta -1,4-N-acetylglucosaminidase
   N-Acetyl-D-glucosamine(anhydrous)N-Acetylmuramyl-tripeptide + H2O → N-Acetyl-D-glucosamine + 1,6-anhydrous-N-Acetylmuramyl-tripeptide  (cytosol)
   Genes: WP_091958360.1

23. Anhydrous-N-Acetylmuramyl-tripeptide amidase
   1,6-anhydrous-N-Acetylmuramyl-tripeptide + H2O → L-alanine-D-glutamate-meso-2,6-diaminoheptanedioate + 1,6-anhydrous-N-Acetylmuramate  (cytosol)
   Genes: WP_091961932.1

24. Murein L,D-endopeptidase (murein5px3p) (periplasm)
   H2O + Two disacharide linked murein units, pentapeptide corsslinked tripeptide (A2pm->A2pm) (middle of chain) → Two linked disacharide pentapeptide and tripeptide murein units (uncrosslinked, middle of chain)  (periplasm)
   Genes: WP_091959538.1 or WP_091960910.1 or WP_091963562.1 or WP_091964308.1 or WP_091965098.1 or WP_091965234.1

25. Murein lytic transglycosylase (murein4p3p) (periplasm)
   Two linked disacharide tetrapeptide and tripeptide murein units (uncrosslinked, middle of chain) → N-Acetyl-D-glucosamine(anhydrous)N-Acetylmuramyl-tripeptide + N-Acetyl-D-glucosamine(anhydrous)N-Acetylmuramyl-tetrapeptide  (periplasm)
   Genes: WP_091957833.1 or WP_091958048.1 or WP_091958798.1 or WP_091959835.1 or WP_091961342.1 or WP_091964369.1